Pathway: alpha-Linolenic acid metabolism - Actinacidiphila glaucinigra
KEGG pathway agla00592
Organism: Actinacidiphila glaucinigra (Prokaryotes > Bacteria > Actinomycetota > Actinacidiphila)
The steps and any description are KEGG's general ones. This genome's genes are matched to them by orthology.
Class: Metabolism > Lipid metabolism

Reactions
- 3-Oxo-OPC8-CoA => OPC6-CoA. OPC6-CoA + Acetyl-CoA <=> CoA + 3-Oxo-OPC8-CoA (R07891, EC 2.3.1.16). Catalysed by acetyl-CoA acyltransferase: OIE69_11950, OIE69_15325, OIE69_17830, OIE69_27535.
- 3-Oxo-OPC6-CoA => OPC4-CoA. OPC4-CoA + Acetyl-CoA <=> CoA + 3-Oxo-OPC6-CoA (R07895, EC 2.3.1.16). Catalysed by acetyl-CoA acyltransferase: OIE69_11950, OIE69_15325, OIE69_17830, OIE69_27535.
- 3-Oxo-OPC4-CoA => (+)-7-Isojasmonic acid CoA. (+)-7-Isojasmonic acid CoA + Acetyl-CoA <=> CoA + 3-Oxo-OPC4-CoA (R07899, EC 2.3.1.16). Catalysed by acetyl-CoA acyltransferase: OIE69_11950, OIE69_15325, OIE69_17830, OIE69_27535.
